5-phospho-alpha-D-ribose 1-diphosphate biosynthesis in Candidatus Kinetoplastidibacterium stringomonadis TCC290E

Class: Metabolic intermediate biosynthesis. Proteins placed by automatic annotation (unreviewed entries).

Sub-pathway: 5-phospho-alpha-D-ribose 1-diphosphate from D-ribose 5-phosphate (route I)
Step 1 of 1: ribose-phosphate diphosphokinase (EC 2.7.6.1). Genes: prs (CONE_0312, M1L688)
  D-ribose 5-phosphate + ATP = 5-phospho-alpha-D-ribose 1-diphosphate + AMP + H(+) [RHEA:15609]
